Organism: Methanococcoides burtonii DSM 6242. Proteins placed by automatic annotation (unreviewed entries).

Sub-pathway: D-ribose 5-phosphate from D-ribulose 5-phosphate (non-oxidative stage)
Step 1 of 1: ribose-5-phosphate isomerase (EC 5.3.1.6). Genes: rpiA (Mbur_0773, Q12XU6)
  aldehydo-D-ribose 5-phosphate = D-ribulose 5-phosphate [RHEA:14657]

Pathway: pentose phosphate pathway (carbohydrate degradation) in Methanococcoides burtonii DSM 6242.
